EMBL GEMs Entomoplasma lucivorax ATCC 49196: Glycerophospholipid metabolism
Organism: Entomoplasma lucivorax ATCC 49196
64 reactions and 8 genes.
The model file names no subsystems; reactions are grouped by the subsystem or pathway that their identifiers have in BiGG, VMH, KEGG or MetaCyc, so a group may be only a fragment of its pathway.

1. 2-acyl-glycerophospho-glycerol acyltransferase (n-C14:1)
   2-Acyl-sn-glycero-3-phosphoglycerol (n-C14:1) + ATP + Tetradecenoate (n-C14:1) -> AMP + Phosphatidylglycerol (ditetradec-7-enoyl, n-C14:1) + Diphosphate  (cytosol)

2. Acyl-(acyl carrier protein):phosphate acyltransferase (C12:0)
   Dodecanoyl-ACP (n-C12:0ACP) + H+ + Phosphate -> Acyl carrier protein + Dodecanoly-phosphate (n-C12:0)  (cytosol)
   Genes: WP_028127038.1

3. Acylphosphatase (C12:0)
   Dodecanoly-phosphate (n-C12:0) + H2O -> Dodecanoate (n-C12:0) + 2 H+ + Phosphate  (cytosol)

4. 2-acyl-glycerophospho-ethanolamine acyltransferase (n-C12:0)
   2-Acyl-sn-glycero-3-phosphoethanolamine (n-C12:0) + ATP + Dodecanoate (n-C12:0) -> AMP + Phosphatidylethanolamine (didodecanoyl, n-C12:0) + Diphosphate  (cytosol)

5. Acyl-(acyl carrier protein):phosphate acyltransferase (C14:0)
   H+ + Myristoyl-ACP (n-C14:0ACP) + Phosphate -> Acyl carrier protein + Tetradecanoyl-phosphate (n-C14:0)  (cytosol)
   Genes: WP_028127038.1

6. Acylphosphatase (C14:0)
   H2O + Tetradecanoyl-phosphate (n-C14:0) -> 2 H+ + Phosphate + Tetradecanoate (n-C14:0)  (cytosol)

7. 2-acyl-glycerophospho-ethanolamine acyltransferase (n-C14:0)
   2-Acyl-sn-glycero-3-phosphoethanolamine (n-C14:0) + ATP + Tetradecanoate (n-C14:0) -> AMP + Phosphatidylethanolamine (ditetradecanoyl, n-C14:0) + Diphosphate  (cytosol)

8. Acyl-(acyl carrier protein):phosphate acyltransferase (C16:0)
   H+ + Palmitoyl-ACP (n-C16:0ACP) + Phosphate -> Acyl carrier protein + Hexadecanoyl-phosphate (n-C16:0)  (cytosol)
   Genes: WP_028127038.1

9. Acylphosphatase (C16:0)
   H2O + Hexadecanoyl-phosphate (n-C16:0) -> 2 H+ + Hexadecanoate (n-C16:0) + Phosphate  (cytosol)

10. 2-acyl-glycerophospho-ethanolamine acyltransferase (n-C16:0), EC 2.3.1.40
   2-Acyl-sn-glycero-3-phosphoethanolamine (n-C16:0) + ATP + Hexadecanoate (n-C16:0) -> AMP + Phosphatidylethanolamine (dihexadecanoyl, n-C16:0) + Diphosphate  (cytosol)

11. Acyl-(acyl carrier protein):phosphate acyltransferase (C16:1)
   H+ + Cis-hexadec-9-enoyl-[acyl-carrier protein] (n-C16:1) + Phosphate -> Acyl carrier protein + Hexadecanoyl-phosphate (n-C16:1)  (cytosol)
   Genes: WP_028127038.1

12. Acylphosphatase (C16:1)
   H2O + Hexadecanoyl-phosphate (n-C16:1) -> 2 H+ + Hexadecenoate (n-C16:1) + Phosphate  (cytosol)

13. 2-acyl-glycerophospho-ethanolamine acyltransferase (n-C16:1)
   2-Acyl-sn-glycero-3-phosphoethanolamine (n-C16:1) + ATP + Hexadecenoate (n-C16:1) -> AMP + Phosphatidylethanolamine (dihexadec-9enoyl, n-C16:1) + Diphosphate  (cytosol)

14. Acyl-(acyl carrier protein):phosphate acyltransferase (C18:0)
   H+ + Octadecanoyl-ACP (n-C18:0ACP) + Phosphate -> Acyl carrier protein + Octadecanoyl-phosphate (n-C18:0)  (cytosol)
   Genes: WP_028127038.1

15. Acylphosphatase (C18:0)
   H2O + Octadecanoyl-phosphate (n-C18:0) -> 2 H+ + Octadecanoate (n-C18:0) + Phosphate  (cytosol)

16. 2-acyl-glycerophospho-ethanolamine acyltransferase (n-C18:0), EC 2.3.1.40
   2-Acyl-sn-glycero-3-phosphoethanolamine (n-C18:0) + ATP + Octadecanoate (n-C18:0) -> AMP + Phosphatidylethanolamine (dioctadecanoyl, n-C18:0) + Diphosphate  (cytosol)

17. Acyl-(acyl carrier protein):phosphate acyltransferase (C18:1)
   H+ + Cis-octadec-11-enoyl-[acyl-carrier protein] (n-C18:1) + Phosphate -> Acyl carrier protein + Octadecanoyl-phosphate (n-C18:1)  (cytosol)
   Genes: WP_028127038.1

18. Acylphosphatase (C18:1)
   H2O + Octadecanoyl-phosphate (n-C18:1) -> 2 H+ + Octadecenoate (n-C18:1) + Phosphate  (cytosol)

19. Diacylglycerol kinase (n-C16:1)
   1,2-Diacyl-sn-glycerol (dihexadec-9-enoyl, n-C16:1) + ATP -> ADP + H+ + 1,2-dihexadec-9-enoyl-sn-glycerol 3-phosphate  (cytosol)

20. CDP-diacylglycerol synthetase (n-C16:1), EC 2.7.7.41
   CTP + H+ + 1,2-dihexadec-9-enoyl-sn-glycerol 3-phosphate -> CDP-1,2-dihexadec-9-enoylglycerol + Diphosphate  (cytosol)
   Genes: WP_028126845.1

21. Phosphatidylglycerol synthase (n-C16:1), EC 2.7.8.5
   CDP-1,2-dihexadec-9-enoylglycerol + Glycerol 3-phosphate -> CMP + H+ + Phosphatidylglycerophosphate (dihexadec-9-enoyl, n-C16:1)  (cytosol)
   Genes: WP_035026404.1

22. Phosphatidylglycerol phosphate phosphatase (n-C16:1), EC 3.1.3.27
   H2O + Phosphatidylglycerophosphate (dihexadec-9-enoyl, n-C16:1) -> Phosphatidylglycerol (dihexadec-9-enoyl, n-C16:1) + Phosphate  (cytosol)

23. Glycerophosphodiester phosphodiesterase (Glycerophosphoglycerol), EC 3.1.4.46
   Glycerophosphoglycerol + H2O -> Glycerol + Glycerol 3-phosphate + H+  (cytosol)
   Genes: WP_028126370.1

24. Glycerol-3-phosphate acyltransferase (C12:0), EC 2.3.1.15
   Dodecanoyl-ACP (n-C12:0ACP) + Glycerol 3-phosphate -> 1-dodecanoyl-sn-glycerol 3-phosphate + Acyl carrier protein  (cytosol)
   Genes: WP_028127038.1

25. 1-tetradecanoyl-sn-glycerol 3-phosphate O-acyltransferase (n-C12:0), EC 2.3.1.51
   1-dodecanoyl-sn-glycerol 3-phosphate + Dodecanoyl-ACP (n-C12:0ACP) -> Acyl carrier protein + 1,2-didodecanoyl-sn-glycerol 3-phosphate  (cytosol)
   Genes: WP_084331571.1

26. CDP-diacylglycerol synthetase (n-C12:0), EC 2.7.7.41
   CTP + H+ + 1,2-didodecanoyl-sn-glycerol 3-phosphate -> CDP-1,2-didodecanoylglycerol + Diphosphate  (cytosol)
   Genes: WP_028126845.1

27. Phosphatidylglycerol synthase (n-C12:0), EC 2.7.8.5
   CDP-1,2-didodecanoylglycerol + Glycerol 3-phosphate -> CMP + H+ + Phosphatidylglycerophosphate (didodecanoyl, n-C12:0)  (cytosol)
   Genes: WP_035026404.1

28. Phosphatidylglycerol phosphate phosphatase (n-C14:0), EC 3.1.3.27
   H2O + Phosphatidylglycerophosphate (didodecanoyl, n-C12:0) -> Phosphatidylglycerol (didodecanoyl, n-C12:0) + Phosphate  (cytosol)

29. Glycerol-3-phosphate acyltransferase (C14:0), EC 2.3.1.15
   Glycerol 3-phosphate + Myristoyl-ACP (n-C14:0ACP) -> 1-tetradecanoyl-sn-glycerol 3-phosphate + Acyl carrier protein  (cytosol)
   Genes: WP_028127038.1

30. 1-tetradecanoyl-sn-glycerol 3-phosphate O-acyltransferase (n-C14:0), EC 2.3.1.51
   1-tetradecanoyl-sn-glycerol 3-phosphate + Myristoyl-ACP (n-C14:0ACP) -> Acyl carrier protein + 1,2-ditetradecanoyl-sn-glycerol 3-phosphate  (cytosol)
   Genes: WP_084331571.1

31. Glycerol-3-phosphate acyltransferase (C16:0), EC 2.3.1.15
   Glycerol 3-phosphate + Palmitoyl-ACP (n-C16:0ACP) -> 1-hexadecanoyl-sn-glycerol 3-phosphate + Acyl carrier protein  (cytosol)
   Genes: WP_028127038.1 or WP_051437384.1

32. 1-hexadecanoyl-sn-glycerol 3-phosphate O-acyltransferase (n-C16:0), EC 2.3.1.51
   1-hexadecanoyl-sn-glycerol 3-phosphate + Palmitoyl-ACP (n-C16:0ACP) -> Acyl carrier protein + 1,2-dihexadecanoyl-sn-glycerol 3-phosphate  (cytosol)
   Genes: WP_084331571.1

33. Glycerol-3-phosphate acyltransferase (C16:1), EC 2.3.1.15
   Glycerol 3-phosphate + Cis-hexadec-9-enoyl-[acyl-carrier protein] (n-C16:1) -> 1-hexadec-9-enoyl-sn-glycerol 3-phosphate + Acyl carrier protein  (cytosol)
   Genes: WP_028127038.1 or WP_051437384.1

34. 1-hexadec-7-enoyl-sn-glycerol 3-phosphate O-acyltransferase (n-C16:1), EC 2.3.1.51
   1-hexadec-9-enoyl-sn-glycerol 3-phosphate + Cis-hexadec-9-enoyl-[acyl-carrier protein] (n-C16:1) -> Acyl carrier protein + 1,2-dihexadec-9-enoyl-sn-glycerol 3-phosphate  (cytosol)
   Genes: WP_084331571.1

35. Glycerol-3-phosphate acyltransferase (C18:0), EC 2.3.1.15
   Glycerol 3-phosphate + Octadecanoyl-ACP (n-C18:0ACP) -> 1-octadecanoyl-sn-glycerol 3-phosphate + Acyl carrier protein  (cytosol)
   Genes: WP_028127038.1 or WP_051437384.1

36. 1-octadecanoyl-sn-glycerol 3-phosphate O-acyltransferase (n-C18:0), EC 2.3.1.51
   1-octadecanoyl-sn-glycerol 3-phosphate + Octadecanoyl-ACP (n-C18:0ACP) -> Acyl carrier protein + 1,2-dioctadecanoyl-sn-glycerol 3-phosphate  (cytosol)
   Genes: WP_084331571.1

37. Glycerol-3-phosphate acyltransferase (C18:1), EC 2.3.1.15
   Glycerol 3-phosphate + Cis-octadec-11-enoyl-[acyl-carrier protein] (n-C18:1) -> 1-octadec-11-enoyl-sn-glycerol 3-phosphate + Acyl carrier protein  (cytosol)
   Genes: WP_028127038.1 or WP_051437384.1

38. 1-octadec-7-enoyl-sn-glycerol 3-phosphate O-acyltransferase (n-C18:1), EC 2.3.1.51
   1-octadec-11-enoyl-sn-glycerol 3-phosphate + Cis-octadec-11-enoyl-[acyl-carrier protein] (n-C18:1) -> Acyl carrier protein + 1,2-dioctadec-11-enoyl-sn-glycerol 3-phosphate  (cytosol)
   Genes: WP_084331571.1

39. CDP-diacylglycerol synthetase (n-C18:1), EC 2.7.7.41
   CTP + H+ + 1,2-dioctadec-11-enoyl-sn-glycerol 3-phosphate -> CDP-1,2-dioctadec-11-enoylglycerol + Diphosphate  (cytosol)
   Genes: WP_028126845.1

40. Phosphatidylserine syntase (n-C18:1), EC 2.7.8.8
   CDP-1,2-dioctadec-11-enoylglycerol + L-Serine -> CMP + H+ + Phosphatidylserine (dioctadec-11-enoyl, n-C18:1)  (cytosol)

41. Phosphatidylserine decarboxylase (n-C18:1), EC 4.1.1.65
   H+ + Phosphatidylserine (dioctadec-11-enoyl, n-C18:1) -> CO2 + Phosphatidylethanolamine (dioctadec-11-enoyl, n-C18:1)  (cytosol)

42. Glycerol-3-phosphate dehydrogenase (NAD), EC 1.1.1.94
   Glycerol 3-phosphate + NAD+ <-> Dihydroxyacetone phosphate + H+ + NADH  (cytosol)
   Genes: WP_028126686.1 or WP_035026095.1

43. Lysophospholipase L2 (2-acylglycerophosphotidate, n-C12:0), EC 3.1.1.5
   2-dodecanoyl-sn-glycerol 3-phosphate + H2O -> Dodecanoate (n-C12:0) + Glycerol 3-phosphate + 2 H+  (cytosol)

44. Lysophospholipase L2 (2-acylglycerophosphotidate, n-C14:0), EC 3.1.1.5
   2-tetradecanoyl-sn-glycerol 3-phosphate + H2O -> Glycerol 3-phosphate + 2 H+ + Tetradecanoate (n-C14:0)  (cytosol)

45. Lysophospholipase L2 (2-acylglycerophosphotidate, n-C16:0), EC 3.1.1.5
   2-hexadecanoyl-sn-glycerol 3-phosphate + H2O -> Glycerol 3-phosphate + 2 H+ + Hexadecanoate (n-C16:0)  (cytosol)

46. Lysophospholipase L2 (2-acylglycerophosphotidate, n-C18:0), EC 3.1.1.5
   2-octadecanoyl-sn-glycerol 3-phosphate + H2O -> Glycerol 3-phosphate + 2 H+ + Octadecanoate (n-C18:0)  (cytosol)

47. Lysophospholipase L2 (2-acylglycerophosphoethanolamine, n-C18:1)
   2-Acyl-sn-glycero-3-phosphoethanolamine (n-C18:1) + H2O -> Sn-Glycero-3-phosphoethanolamine + H+ + Octadecenoate (n-C18:1)  (cytosol)

48. Glycerophosphodiester phosphodiesterase (Glycerophosphoethanolamine), EC 3.1.4.46
   Sn-Glycero-3-phosphoethanolamine + H2O -> Ethanolamine + Glycerol 3-phosphate + H+  (cytosol)
   Genes: WP_028126370.1

49. Phosphatidate phosphatase (periplasmic, n-C16:1)
   H2O + 1,2-dihexadec-9-enoyl-sn-glycerol 3-phosphate -> 1,2-Diacyl-sn-glycerol (dihexadec-9-enoyl, n-C16:1) + Phosphate  (periplasm)

50. Phospholipase A1 (phosphatidate, n-C14:0) (periplasm), EC 3.1.1.32
   H2O + 1,2-ditetradecanoyl-sn-glycerol 3-phosphate -> 2-tetradecanoyl-sn-glycerol 3-phosphate + Tetradecanoate (n-C14:0)  (periplasm)

51. Phospholipase A1 (phosphatidate, n-C16:0) (periplasm), EC 3.1.1.32
   H2O + 1,2-dihexadecanoyl-sn-glycerol 3-phosphate -> 2-hexadecanoyl-sn-glycerol 3-phosphate + Hexadecanoate (n-C16:0)  (periplasm)

52. Phospholipase A1 (phosphatidate, n-C18:0) (periplasm), EC 3.1.1.32
   H2O + 1,2-dioctadecanoyl-sn-glycerol 3-phosphate -> 2-octadecanoyl-sn-glycerol 3-phosphate + Octadecanoate (n-C18:0)  (periplasm)

53. Phospholipase A1 (phosphatidylethanolamine, n-C12:0) (periplasm)
   H2O + Phosphatidylethanolamine (didodecanoyl, n-C12:0) -> 2-Acyl-sn-glycero-3-phosphoethanolamine (n-C12:0) + Dodecanoate (n-C12:0) + H+  (periplasm)

54. Phospholipase A1 (phosphatidylethanolamine, n-C14:0) (periplasm)
   H2O + Phosphatidylethanolamine (ditetradecanoyl, n-C14:0) -> 2-Acyl-sn-glycero-3-phosphoethanolamine (n-C14:0) + H+ + Tetradecanoate (n-C14:0)  (periplasm)

55. Phospholipase A1 (phosphatidylethanolamine, n-C16:0) (periplasm), EC 3.1.1.32
   H2O + Phosphatidylethanolamine (dihexadecanoyl, n-C16:0) -> 2-Acyl-sn-glycero-3-phosphoethanolamine (n-C16:0) + H+ + Hexadecanoate (n-C16:0)  (periplasm)

56. Phospholipase A1 (phosphatidylethanolamine, n-C16:1) (periplasm)
   H2O + Phosphatidylethanolamine (dihexadec-9enoyl, n-C16:1) -> 2-Acyl-sn-glycero-3-phosphoethanolamine (n-C16:1) + H+ + Hexadecenoate (n-C16:1)  (periplasm)

57. Phospholipase A1 (phosphatidylethanolamine, n-C18:0) (periplasm), EC 3.1.1.32
   H2O + Phosphatidylethanolamine (dioctadecanoyl, n-C18:0) -> 2-Acyl-sn-glycero-3-phosphoethanolamine (n-C18:0) + H+ + Octadecanoate (n-C18:0)  (periplasm)

58. Phospholipase A1 (phosphatidylethanolamine, n-C18:1) (periplasm)
   H2O + Phosphatidylethanolamine (dioctadec-11-enoyl, n-C18:1) -> 2-Acyl-sn-glycero-3-phosphoethanolamine (n-C18:1) + H+ + Octadecenoate (n-C18:1)  (periplasm)

59. Phospholipase A1 (phosphatidylglycerol, n-C14:1) (periplasm)
   H2O + Phosphatidylglycerol (ditetradec-7-enoyl, n-C14:1) -> 2-Acyl-sn-glycero-3-phosphoglycerol (n-C14:1) + H+ + Tetradecenoate (n-C14:1)  (periplasm)

60. Phospholipase A2 (phosphatidylglycerol, n-C16:1) (periplasm)
   H2O + Phosphatidylglycerol (dihexadec-9-enoyl, n-C16:1) -> 1-Acyl-sn-glycero-3-phosphoglycerol (n-C16:1) + H+ + Hexadecenoate (n-C16:1)  (periplasm)

61. Lysophospholipase L1 (2-acylglycerophosphoglycerol, n-C16:1) (periplasm)
   1-Acyl-sn-glycero-3-phosphoglycerol (n-C16:1) + H2O -> Glycerophosphoglycerol + H+ + Hexadecenoate (n-C16:1)  (periplasm)

62. Cardiolipin hydrolase (periplasm, n-C12:0)
   Cardiolipin (tetradodecanoyl, n-C12:0) + H2O -> H+ + 1,2-didodecanoyl-sn-glycerol 3-phosphate + Phosphatidylglycerol (didodecanoyl, n-C12:0)  (periplasm)

63. Phospholipase A1 (phosphatidate, n-C12:0) (periplasm), EC 3.1.1.32
   H2O + 1,2-didodecanoyl-sn-glycerol 3-phosphate -> 2-dodecanoyl-sn-glycerol 3-phosphate + Dodecanoate (n-C12:0)  (periplasm)

64. Cardiolipin synthase (periplasmic, n-C12:0)
   2 Phosphatidylglycerol (didodecanoyl, n-C12:0) <-> Cardiolipin (tetradodecanoyl, n-C12:0) + Glycerol  (periplasm)